L-ascorbate degradation V

Organism: Zea mays M37W
Source: MaizeGDB_E2P2_M37W E2P2 pathway table (computationally predicted pathway/genome database)

Identifier: PWY-6959
Pathway class: L-Ascorbate Degradation
Evidence in the reference record: computational

Summary (from the reference record of this pathway):
Summary from MetaCyc:

General Background

L-ascorbate, also known as vitamin C, fulfils multiple essential roles in both plants and animals. Being a strong reducing agent, it functions as an antioxidant and a redox buffer. It is also a cofactor for several enzymes, which are involved in many important pathways, including collagen hydroxylation, carnitine biosynthesis, norepinephrine biosynthesis, and hormone and tyrosine metabolism. In plants L-ascorbate is also implicated in defense against pathogens and in control of plant growth and development. A significant proportion of a plant’s ascorbate is found in the apoplast (the aqueous solution permeating the cell walls) [PMID 15608627].

Under aerobic conditions L-ascorbate is oxidized in cells to dehydroascorbate (via the radical monodehydroascorbate radical), which can be recycled back to ascorbate by the ascorbate glutathione cycle. However, once formed, dehydroascorbate can be further broken down in vivo by irreversible reactions, escaping the ascorbate glutathione cycle.

Several pathways for the irreversible catabolism of ascorbate have been described. Facultatively aerobic bacteria such as Escherichia coli and Klebsiella pneumoniae degrade L-ascorbate by different pathways under aerobic and anaerobic conditions (see L-ascorbate degradation II (bacterial, aerobic) and L-ascorbate degradation I (bacterial, anaerobic)). The anaerobic pathway begins with phosphorylation of ascorbate (mediated by a PTS-type transporter), while the aerobic pathway proceeds via 2,3-didehydro-L-gulonate. Both pathways produce D-xylulose 5-phosphate, a centeral metabolite that is fed into the pentose phosphate pathway [PMID 18708499].

Plants from the Vitaceae family (e.g. grapes) metabolize ascorbate to L-tartrate via the intermediates 2-keto-L-gulonate and L-idonate (see pathway L-ascorbate degradation IV). The tartrate skeleton is derived from carbons 1-4 of L-ascorbate, indicating a cleavage between carbons 4 and 5 [PMID 16567629]. 

The geraniaceous plant Pelargonium crispum metabolizes ascorbate to L-tartrate and oxalate via a different pathway, with L-threonate, rather than L-idonate, as an intermediate (see pathway L-ascorbate degradation III). In this case the tartrate skeleton is derived from carbons 3-6 of L-ascorbate, indicating a cleavage between carbons 2 and 3 [PMID 15862089]. Grapes are also known to accumulate oxalate, and thus may be using both pathways to generate tartrate.

About This Pathway

2,3-didehydro-L-gulonate (DKG) is a well established degradation product of dehydroascorbate (DHA), although the pathway(s) it is involved in are not well characterized. A study of ascorbate degradation by human lens homogenates found that under non-oxidative conditions DHA was hydrolyzed to DKG, which was subsequently converted to oxalate and L-erythrulose [PMID 10727845]. These findings contradicted an earlier study of L-ascorbate degradation into oxalate in several plants, which found that DKG was a very poor substrate for oxalate production (although it is possible that the pathways differ among plants and animals) [PMID 16659288].

This pathway describes the findings of a careful study that evaluated the different chemical reactions involved in DHA catabolism in the plant apoplast [PMID 21846329]. The study determined that DHA is a branch point in ascorbate catabolism - under oxidative conditions it is oxidized to oxalate and its esters (see L-ascorbate degradation III), while under non-oxidative conditions it is hydrolyzed to DKG. The oxidation:hydrolysis ratio is determined by the concentration of reactive oxygen species. 

Under non-enzymatic, non-oxidative conditions, DKG was formed slowly and converted to 2-carboxy-L-xylonolactone, which was reversibly de-lactonized to 2-carboxy-L-threo-pentonate [PMID 21846329]. There was little evidence for enzyme activity in the catabolism of DKG. The presence of either L-ascorbate or hydrogen peroxide supressed the formation of 2-carboxy-L-xylonolactone, suggesting that DKG was diverted under these conditions to competing oxidative pathways.

The fact that the pathway proceeds non-enzymatically suggests that it may occur in the apoplast of most, if not all plants.

Reaction steps:
1. 2 L-ascorbate + hydrogen peroxide => L-ascorbate + dehydroascorbate + 2 H2O (EC 1.11.1.11; RXN-12440; spontaneous)
   enzyme: L-ascorbate peroxidase, encoded by Zm00032ab013570, Zm00032ab029950, Zm00032ab036420, Zm00032ab045290, Zm00032ab054320, Zm00032ab074450, Zm00032ab085370, Zm00032ab115180, Zm00032ab125870, Zm00032ab209930, Zm00032ab214380, Zm00032ab251790, Zm00032ab252930, Zm00032ab283210, Zm00032ab294300, Zm00032ab350410, Zm00032ab358800, Zm00032ab381270, Zm00032ab414070, Zm00032ab426560, Zm00032ab439130
2. dehydroascorbate + H2O + H+ => dehydroascorbate (bicyclic form) (RXN-12862; spontaneous)
3. dehydroascorbate (bicyclic form) => 2,3-didehydro-L-gulonate + H+ (RXN-12861; spontaneous)
   follows step 1
4. 2,3-didehydro-L-gulonate => 2-carboxy-L-xylonolactone (RXN-12870; spontaneous)
5. 2-carboxy-L-xylonolactone + H2O => 2-carboxy-L-threo-pentonate + H+ (RXN-12871; spontaneous)

Genes (21): Zm00032ab013570, Zm00032ab029950, Zm00032ab036420, Zm00032ab045290, Zm00032ab054320, Zm00032ab074450, Zm00032ab085370, Zm00032ab115180, Zm00032ab125870, Zm00032ab209930, Zm00032ab214380, Zm00032ab251790, Zm00032ab252930, Zm00032ab283210, Zm00032ab294300, Zm00032ab350410, Zm00032ab358800, Zm00032ab381270, Zm00032ab414070, Zm00032ab426560, Zm00032ab439130
